L-histidine biosynthesis in Nesterenkonia sphaerica

Class: Amino-acid biosynthesis. Proteins placed by automatic annotation (unreviewed entries).

Sub-pathway: L-histidine from 5-phospho-alpha-D-ribose 1-diphosphate
Step 1 of 9: ATP phosphoribosyltransferase (EC 2.4.2.17). Genes: hisG (FEF27_04475, A0A5R9AFS5)
  1-(5-phospho-beta-D-ribosyl)-ATP + diphosphate = 5-phospho-alpha-D-ribose 1-diphosphate + ATP [RHEA:18473]
Step 2 of 9: phosphoribosyl-ATP diphosphatase (EC 3.6.1.31). Genes: hisE (FEF27_04470, A0A5R9AHQ1)
  1-(5-phospho-beta-D-ribosyl)-ATP + H2O = 1-(5-phospho-beta-D-ribosyl)-5'-AMP + diphosphate + H(+) [RHEA:22828]
Step 3 of 9: phosphoribosyl-AMP cyclohydrolase (EC 3.5.4.19); phosphoribosyl-ATP diphosphatase (EC 3.6.1.31). Genes: hisI (FEF27_04485, A0A5R9AG15)
  1-(5-phospho-beta-D-ribosyl)-5'-AMP + H2O = 1-(5-phospho-beta-D-ribosyl)-5-[(5-phospho-beta-D-ribosylamino)methylideneamino]imidazole-4-carboxamide [RHEA:20049]
  1-(5-phospho-beta-D-ribosyl)-ATP + H2O = 1-(5-phospho-beta-D-ribosyl)-5'-AMP + diphosphate + H(+) [RHEA:22828]
Step 4 of 9: 1-(5-phosphoribosyl)-5-[(5-phosphoribosylamino)methylideneamino]imidazole-4-carboxamide isomerase (EC 5.3.1.16). Genes: priA (FEF27_07530, A0A5R9AA42)
  1-(5-phospho-beta-D-ribosyl)-5-[(5-phospho-beta-D-ribosylamino)methylideneamino]imidazole-4-carboxamide = 5-[(5-phospho-1-deoxy-D-ribulos-1-ylimino)methylamino]-1-(5-phospho-beta-D-ribosyl)imidazole-4-carboxamide [RHEA:15469]
Step 5 of 9: imidazole glycerol-phosphate synthase (EC 4.3.2.10). Genes: hisF (FEF27_04480, A0A5R9AF74)
  5-[(5-phospho-1-deoxy-D-ribulos-1-ylimino)methylamino]-1-(5-phospho-beta-D-ribosyl)imidazole-4-carboxamide + L-glutamine = D-erythro-1-(imidazol-4-yl)glycerol 3-phosphate + 5-amino-1-(5-phospho-beta-D-ribosyl)imidazole-4-carboxamide + L-glutamate + H(+) [RHEA:24793]
Step 5 of 9: imidazole glycerol-phosphate synthase (EC 4.3.2.10); glutaminase (EC 3.5.1.2). Genes: hisH (FEF27_07535, A0A5R9A9Q2)
  5-[(5-phospho-1-deoxy-D-ribulos-1-ylimino)methylamino]-1-(5-phospho-beta-D-ribosyl)imidazole-4-carboxamide + L-glutamine = D-erythro-1-(imidazol-4-yl)glycerol 3-phosphate + 5-amino-1-(5-phospho-beta-D-ribosyl)imidazole-4-carboxamide + L-glutamate + H(+) [RHEA:24793]
  L-glutamine + H2O = L-glutamate + NH4(+) [RHEA:15889]
Step 6 of 9: imidazoleglycerol-phosphate dehydratase (EC 4.2.1.19). Genes: hisB (FEF27_07540, A0A5R9AA37)
  D-erythro-1-(imidazol-4-yl)glycerol 3-phosphate = 3-(imidazol-4-yl)-2-oxopropyl phosphate + H2O [RHEA:11040]
Step 7 of 9: histidinol-phosphate transaminase (EC 2.6.1.9). Genes: hisC (FEF27_07545, A0A5R9ABK4)
  L-histidinol phosphate + 2-oxoglutarate = 3-(imidazol-4-yl)-2-oxopropyl phosphate + L-glutamate [RHEA:23744]
Step 8 of 9: histidinol-phosphatase (EC 3.1.3.15). Genes: hisN (FEF27_04170, A0A5R9AHN6)
  L-histidinol phosphate + H2O = L-histidinol + phosphate [RHEA:14465]
Step 9 of 9: histidinol dehydrogenase (EC 1.1.1.23). Genes: hisD (FEF27_03915, A0A5R9AMG9)
  L-histidinol + 2 NAD(+) + H2O = L-histidine + 2 NADH + 3 H(+) [RHEA:20641]
